# Pcgf5
Organism: Mus musculus (translated from human by orthology)
Identifier: Q3UK78
Protein name: Polycomb group RING finger protein 5

Regulation collected from pathway and interaction resources:
- Foxp3 (Forkhead box protein P3) regulates transcription of Pcgf5 [HTRIdb; PMID 20554955]
- Binding partners, no direction known: Auts2 [HINT, IntAct; PMID 25519132, 33961781]; Cbx8 [HINT, IntAct; PMID 21282530, 26496610]; Ring1 [HINT, HuRI, IntAct, Lit-BM-17; PMID 33961781, 22493164, 32296183, 26186194, 27705803]; Rnf2 [HINT, InnateDB, IntAct, Lit-BM-17; PMID 25519132, 26151332, 33961781, 24457600, 22493164, 26186194, 27705803]